Selenocysteinyl-tRNA(Sec) biosynthesis in Streptomyces mexicanus

Class: Aminoacyl-tRNA biosynthesis. Proteins placed by automatic annotation (unreviewed entries).

Sub-pathway: L-seryl-tRNA(Sec) from L-serine and tRNA(Sec)
Step 1 of 1: serine--tRNA ligase (EC 6.1.1.11). Genes: serS (H1R13_12785, A0A7X1HZ36)
  tRNA(Ser) + L-serine + ATP = L-seryl-tRNA(Ser) + AMP + diphosphate + H(+) [RHEA:12292]
  tRNA(Sec) + L-serine + ATP = L-seryl-tRNA(Sec) + AMP + diphosphate + H(+) [RHEA:42580]
